One subsystem of Minicystis-rosea (paromita98/RECONSTRUCTION-OF-GENOME-SCALE-METABOLIC-MODEL), a genome-scale metabolic model of Minicystis rosea: 79 reactions and 12 genes.

reaction | equation | compartment | EC | gene rule | PMID
2,5-dioxopentanoate:NADP+ 5-oxidoreductase | H2O + NADP + 2,5-Dioxopentanoate <=> 2 H+ + 2-Oxoglutarate + NADPH | cytosol | 1.2.1.3, 1.1.1.70 | NZ_CP016211_1_13020387_13018873 or NZ_CP016211_1_14442815_14441388 or NZ_CP016211_1_15517313_15515907 or NZ_CP016211_1_2847230_2848525 or NZ_CP016211_1_6107594_6108952 or NZ_CP016211_1_6728941_6727532 | -
Ethanol:NAD+ oxidoreductase | NAD + Ethanol <=> H+ + NADH + Acetaldehyde | cytosol | 1.1.1.1 | NZ_CP016211_1_3667514_3666414 | -
Acetaldehyde:NAD+ oxidoreductase | H2O + NAD + Acetaldehyde => 2 H+ + NADH + Acetate | cytosol | 1.2.1.3, 1.1.1.70 | NZ_CP016211_1_13020387_13018873 or NZ_CP016211_1_15517313_15515907 or NZ_CP016211_1_2847230_2848525 or NZ_CP016211_1_6107594_6108952 or NZ_CP016211_1_6728941_6727532 | -
3-aminopropanal:NAD+ oxidoreductase | 2 H+ + NADH + beta-Alanine <=> H2O + NAD + 3-Aminopropanal | cytosol | 1.2.1.3, 1.1.1.70 | NZ_CP016211_1_13020387_13018873 or NZ_CP016211_1_14442815_14441388 or NZ_CP016211_1_15517313_15515907 or NZ_CP016211_1_2847230_2848525 or NZ_CP016211_1_6107594_6108952 or NZ_CP016211_1_6728941_6727532 | -
Glycerol:NAD+ oxidoreductase | NAD + Glycerol <=> H+ + NADH + D-Glyceraldehyde | cytosol | 1.1.1.21, 1.1.1.139 | NZ_CP016211_1_14617709_14618524 or NZ_CP016211_1_3667514_3666414 | -
D-Glyceraldehyde:NAD+ oxidoreductase | H2O + NAD + D-Glyceraldehyde => 2 H+ + NADH + Glycerate | cytosol | 1.2.1.3, 1.1.1.70 | NZ_CP016211_1_13020387_13018873 or NZ_CP016211_1_15517313_15515907 or NZ_CP016211_1_2847230_2848525 or NZ_CP016211_1_6107594_6108952 or NZ_CP016211_1_6728941_6727532 | -
4-Aminobutyraldehyde:NAD+ oxidoreductase | H2O + NADP + 4-Aminobutanal => 2 H+ + NADPH + GABA | cytosol | 1.2.1.3, 1.1.1.70 | NZ_CP016211_1_13020387_13018873 or NZ_CP016211_1_15517313_15515907 or NZ_CP016211_1_2847230_2848525 or NZ_CP016211_1_6107594_6108952 or NZ_CP016211_1_6728941_6727532 | -
Retinol:NAD+ oxidoreductase | NAD + Retinol <=> H+ + NADH + Retinal | cytosol | 1.1.1.1 | NZ_CP016211_1_3667514_3666414 | -
Tryptamine:oxygen oxidoreductase(deaminating)(flavin-containing) | H2O + O2 + Tryptamine => H2O2 + NH3 + Indoleacetaldehyde | cytosol | 1.4.3.4, 1.4.3.9 | NZ_CP016211_1_7279936_7278818 | -
Indole-3-acetaldehyde:NAD+ oxidoreductase | H2O + NAD + Indoleacetaldehyde <=> 2 H+ + NADH + Indoleacetate | cytosol | 1.2.1.3, 1.1.1.70 | NZ_CP016211_1_13020387_13018873 or NZ_CP016211_1_15517313_15515907 or NZ_CP016211_1_2847230_2848525 or NZ_CP016211_1_6107594_6108952 or NZ_CP016211_1_6728941_6727532 | -
UDPglucuronate beta-D-glucuronosyltransferase(acceptor-unspecific) | UDPglucuronate + Estrone <=> UDP + Estrone glucuronide | cytosol | 2.4.1.17 | - | -
Propane-1,3-diol:NAD+ 1-oxidoreductase | H+ + NADH + Propanal <=> NAD + Optal | cytosol | 1.1.1.1 | NZ_CP016211_1_3667514_3666414 | -
Tyramine:oxygen oxidoreductase(deaminating)(flavin-containing) | H2O + O2 + Tyramine => H2O2 + NH3 + 4-Hydroxyphenylacetaldehyde | cytosol | 1.4.3.4, 1.4.3.9 | NZ_CP016211_1_7279936_7278818 | -
4-Hydroxyphenylethanol:NAD+ oxidoreductase | NAD + Tyrosol <=> H+ + NADH + 4-Hydroxyphenylacetaldehyde | cytosol | 1.1.1.90 | NZ_CP016211_1_3667514_3666414 | -
UDPglucuronate beta-D-glucuronosyltransferase(acceptor-unspecific) | 2 H+ + 2 UDPglucuronate + Bilirubin => 2 UDP + Bilirubin-bisglucuronoside | cytosol | 2.4.1.17 | - | -
UDPglucuronate beta-D-glucuronosyltransferase(acceptor-unspecific) | UDPglucuronate + Androsterone <=> UDP + Androsterone glucuronide | cytosol | 2.4.1.17 | - | -
17beta-hydroxysteroid UDP-glucuronosyltransferase | UDPglucuronate + Testosterone <=> UDP + Testosterone glucuronide | cytosol | 2.4.1.17 | - | -
Aminoacetone:oxygen oxidoreductase(deaminating)(flavin-containing) | H2O + O2 + Aminoacetone => H2O2 + NH3 + 2-Oxopropanal | cytosol | 1.4.3.4, 1.4.3.9 | NZ_CP016211_1_7279936_7278818 | -
4-[(1R)-2-Amino-1-hydroxyethyl]-1,2-benzenediol:oxygen oxidoreductase(deaminating)(flavin-containing) | H2O + O2 + Arterenol => H2O2 + NH3 + 3,4-Dihydroxymandelaldehyde | cytosol | 1.4.3.4, 1.4.3.9 | NZ_CP016211_1_7279936_7278818 | -
3,4-Dihydroxyphenylethyleneglycol:NAD+ oxidoreductase | NAD + 3,4-Dihydroxyphenylethyleneglycol <=> H+ + NADH + 3,4-Dihydroxymandelaldehyde | cytosol | 1.1.1.1 | NZ_CP016211_1_3667514_3666414 | -
3,4-Dihydroxymandelaldehyde:NAD+ oxidoreductase | H2O + NAD + 3,4-Dihydroxymandelaldehyde <=> 2 H+ + NADH + Dihydroxymandelic acid | cytosol | 1.2.1.3, 1.1.1.70 | NZ_CP016211_1_13020387_13018873 or NZ_CP016211_1_15517313_15515907 or NZ_CP016211_1_2847230_2848525 or NZ_CP016211_1_6107594_6108952 or NZ_CP016211_1_6728941_6727532 | -
4-aminobutanal:NAD+ 1-oxidoreductase | H2O + NAD + 4-Aminobutanal => 2 H+ + NADH + GABA | cytosol | 1.2.1.3, 1.1.1.70 | NZ_CP016211_1_13020387_13018873 or NZ_CP016211_1_14442815_14441388 or NZ_CP016211_1_15517313_15515907 or NZ_CP016211_1_2847230_2848525 or NZ_CP016211_1_6107594_6108952 or NZ_CP016211_1_6728941_6727532 | -
Phenylethylalcohol:NAD+ oxidoreductase | NAD + 2-phenylethanol <=> H+ + NADH + alpha-Tolualdehyde | cytosol | 1.1.1.90 | NZ_CP016211_1_3667514_3666414 | -
Phenethylamine:oxygen oxidoreductase (deaminating) | H2O + O2 + Phenethylamine => H2O2 + NH3 + alpha-Tolualdehyde | cytosol | 1.4.3.4, 1.4.3.9 | NZ_CP016211_1_7279936_7278818 | -
rxn02078 | H+ + UDPglucuronate + Tretin M => UDP + Retinoyl glucuronide | cytosol | 2.4.1.17 | - | -
5-Hydroxytryptamine:oxygen oxidoreductase(deaminating)(flavin-containing) | H2O + O2 + Serotonin => H2O2 + NH3 + 5-Hydroxyindoleacetaldehyde | cytosol | 1.4.3.4, 1.4.3.9 | NZ_CP016211_1_7279936_7278818 | -
5-Hydroxyindoleacetaldehyde:NAD+ oxidoreductase | H2O + NAD + 5-Hydroxyindoleacetaldehyde <=> 2 H+ + NADH + 5-Hydroxyindoleacetate | cytosol | 1.2.1.3, 1.1.1.70 | NZ_CP016211_1_13020387_13018873 or NZ_CP016211_1_15517313_15515907 or NZ_CP016211_1_2847230_2848525 or NZ_CP016211_1_6107594_6108952 or NZ_CP016211_1_6728941_6727532 | -
4-[(1R)-1-Hydroxy-2-(methylamino)ethyl]-1,2-benzenediol:oxygen oxidoreductase(deaminating)(flavin-containing) | H2O + O2 + L-Adrenaline => H2O2 + Methanamine + 3,4-Dihydroxymandelaldehyde | cytosol | 1.4.3.4, 1.4.3.9 | NZ_CP016211_1_7279936_7278818 | -
2-Propyn-1-al:NAD+ oxidoreductase | H2O + NAD + 2-Propyn-1-al <=> 2 H+ + NADH + Propynoate | cytosol | 1.2.1.3, 1.1.1.70 | NZ_CP016211_1_13020387_13018873 or NZ_CP016211_1_15517313_15515907 or NZ_CP016211_1_2847230_2848525 or NZ_CP016211_1_6107594_6108952 or NZ_CP016211_1_6728941_6727532 | -
D-Glucuronolactone:NAD+ oxidoreductase | 2 H2O + NAD + Glucurone => 3 H+ + NADH + D-Glucarate | cytosol | 1.2.1.3, 1.1.1.70 | NZ_CP016211_1_13020387_13018873 or NZ_CP016211_1_15517313_15515907 or NZ_CP016211_1_2847230_2848525 or NZ_CP016211_1_6107594_6108952 or NZ_CP016211_1_6728941_6727532 | -
UDPglucuronate beta-D-glucuronosyltransferase(acceptor-unspecific) | UDPglucuronate + Estradiol <=> UDP + Estradiol-17beta 3-glucuronide | cytosol | 2.4.1.17 | - | -
4-Trimethylammoniobutanal:NAD+ 1-oxidoreductase | H2O + NAD + 4-Trimethylammoniobutanal <=> 2 H+ + NADH + gamma-butyrobetaine | cytosol | 1.2.1.3, 1.1.1.70 | NZ_CP016211_1_13020387_13018873 or NZ_CP016211_1_14442815_14441388 or NZ_CP016211_1_15517310_15515874 or NZ_CP016211_1_2847230_2848525 or NZ_CP016211_1_3995196_3993784 or NZ_CP016211_1_6107579_6108919 or NZ_CP016211_1_6728941_6727532 | -
(S)-Methylmalonate semialdehyde:NAD+ oxidoreductase | H2O + NAD + 3-Oxo-2-methylpropanoate <=> 2 H+ + NADH + Methylmalonate | cytosol | 1.2.1.3, 1.1.1.70 | NZ_CP016211_1_13020387_13018873 or NZ_CP016211_1_15517313_15515907 or NZ_CP016211_1_2847230_2848525 or NZ_CP016211_1_6107594_6108952 or NZ_CP016211_1_6728941_6727532 | -
N-Acetylputrescine:oxygen oxidoreductase(deaminating)(flavin-containing) | H2O + O2 + N-Acetylputrescine => H2O2 + NH3 + N4-Acetylaminobutanal | cytosol | 1.4.3.4, 1.4.3.9 | NZ_CP016211_1_7279936_7278818 | -
N4-Acetylaminobutanal:NAD+ oxidoreductase | H2O + NAD + N4-Acetylaminobutanal <=> 2 H+ + NADH + 4-Acetamidobutanoate | cytosol | 1.2.1.3, 1.1.1.70 | NZ_CP016211_1_13020387_13018873 or NZ_CP016211_1_15517313_15515907 or NZ_CP016211_1_2847230_2848525 or NZ_CP016211_1_6107594_6108952 or NZ_CP016211_1_6728941_6727532 | -
Imidazole acetaldehyde:NAD+ oxidoreductase | H2O + NAD + Imidazole acetaldehyde <=> 2 H+ + NADH + 4-Imidazoleacetate | cytosol | 1.2.1.3, 1.1.1.70 | NZ_CP016211_1_13020387_13018873 or NZ_CP016211_1_15517313_15515907 or NZ_CP016211_1_2847230_2848525 or NZ_CP016211_1_6107594_6108952 or NZ_CP016211_1_6728941_6727532 | -
4-(2-Aminoethyl)-1,2-benzenediol:oxygen oxidoreductase(deaminating)(flavin-containing) | H2O + O2 + Dopamine => H2O2 + NH3 + Protocatechuatealdehyde | cytosol | 1.4.3.4, 1.4.3.9 | NZ_CP016211_1_7279936_7278818 | -
3,4-Dihydroxyphenylacetaldehyde:NAD+ oxidoreductase | H2O + NAD + Protocatechuatealdehyde <=> 2 H+ + NADH + Homoprotocatechuate | cytosol | 1.2.1.3, 1.1.1.70 | NZ_CP016211_1_13020387_13018873 or NZ_CP016211_1_15517313_15515907 or NZ_CP016211_1_2847230_2848525 or NZ_CP016211_1_6107594_6108952 or NZ_CP016211_1_6728941_6727532 | -
UDPglucuronate beta-D-glucuronosyltransferase(acceptor-unspecific) | UDPglucuronate + Etiocholan-3alpha-ol-17-one <=> UDP + Etiocholan-3alpha-ol-17-one 3-glucuronide | cytosol | 2.4.1.17 | - | -
UDPglucuronate beta-D-glucuronosyltransferase(acceptor-unspecific) | UDPglucuronate + 2-Methoxyestrone <=> UDP + 2-Methoxyestrone 3-glucuronide | cytosol | 2.4.1.17 | - | -
UDPglucuronate beta-D-glucuronosyltransferase(acceptor-unspecific) | UDPglucuronate + 2-Methoxyestradiol-17beta <=> UDP + 2-Methoxy-estradiol-17beta 3-glucuronide | cytosol | 2.4.1.17 | - | -
N-Methylhistamine:oxygen oxidoreductase (deaminating) (copper-containing) | H2O + O2 + 3-Methylhistamine => H2O2 + NH3 + Methylimidazoleacetaldehyde | cytosol | 1.4.3.4, 1.4.3.9 | NZ_CP016211_1_7279936_7278818 | -
UDPglucuronate beta-D-glucuronosyltransferase(acceptor-unspecific) | UDPglucuronate + Estriol <=> UDP + 16-Glucuronide-estriol | cytosol | 2.4.1.17 | - | -
rxn03282 | NAD + 5beta-Cholestane-3alpha,7alpha,26-triol <=> H+ + NADH + 3alpha,7alpha-Dihydroxy-5beta-cholestan-26-al | cytosol | 1.1.1.1 | NZ_CP016211_1_3667514_3666414 | -
3alpha,7alpha-Dihydroxy-5beta-cholestan-26-al:NAD+ oxidoreductase | H2O + NAD + 3alpha,7alpha-Dihydroxy-5beta-cholestan-26-al <=> 2 H+ + NADH + 3alpha,7alpha-Dihydroxy-5beta-cholestanate | cytosol | 1.2.1.3, 1.1.1.70 | NZ_CP016211_1_13020387_13018873 or NZ_CP016211_1_15517313_15515907 or NZ_CP016211_1_2847230_2848525 or NZ_CP016211_1_6107594_6108952 or NZ_CP016211_1_6728941_6727532 | -
3-Methoxytyramine:oxygen oxidoreductase (deaminating) (copper-containing) | H2O + O2 + 3-Methoxytyramine => H2O2 + NH3 + 3-Methoxy-4-hydroxyphenylacetaldehyde | cytosol | 1.4.3.4, 1.4.3.9 | NZ_CP016211_1_7279936_7278818 | -
L-Normetanephrine:oxygen oxidoreductase (deaminating) (copper-containing) | H2O + O2 + L-Normetanephrine => H2O2 + NH3 + 3-Methoxy-4-hydroxyphenylglycolaldehyde | cytosol | 1.4.3.4, 1.4.3.9 | NZ_CP016211_1_7279936_7278818 | -
3-Methoxy-4-hydroxyphenylglycolaldehyde:NAD+ oxidoreductase | H2O + NAD + 3-Methoxy-4-hydroxyphenylglycolaldehyde <=> 2 H+ + NADH + Vanillylmandelic acid | cytosol | 1.2.1.3, 1.1.1.70 | NZ_CP016211_1_13020387_13018873 or NZ_CP016211_1_15517313_15515907 or NZ_CP016211_1_2847230_2848525 or NZ_CP016211_1_6107594_6108952 or NZ_CP016211_1_6728941_6727532 | -
L-Metanephrine:oxygen oxidoreductase (deaminating) (flavin-containing) | H2O + O2 + L-Metanephrine => H2O2 + Methanamine + 3-Methoxy-4-hydroxyphenylglycolaldehyde | cytosol | 1.4.3.4, 1.4.3.9 | NZ_CP016211_1_7279936_7278818 | -
3-Hydroxykynurenamine:oxygen oxidoreductase(deaminating)(flavin-containing) | O2 + 3-Hydroxykynurenamine => H2O2 + NH3 + Quinoline-4,8-diol | cytosol | 1.4.3.4, 1.4.3.9 | NZ_CP016211_1_7279936_7278818 | -
5-Hydroxykynurenamine:oxygen oxidoreductase(deaminating)(flavin-containing) | O2 + 5-Hydroxykynurenamine => H2O2 + NH3 + Quinoline-4,6-diol | cytosol | 1.4.3.4, 1.4.3.9 | NZ_CP016211_1_7279936_7278818 | -
Chloroacetaldehyde:NAD+ oxidoreductase | H2O + NAD + 2-Chloroethanal <=> 2 H+ + NADH + Chloroacetic acid | cytosol | 1.2.1.3, 1.1.1.70 | NZ_CP016211_1_13020387_13018873 or NZ_CP016211_1_15517313_15515907 or NZ_CP016211_1_2847230_2848525 or NZ_CP016211_1_6107594_6108952 or NZ_CP016211_1_6728941_6727532 | -
3-Methylbutanol:NAD(P) oxidoreductase | NAD + Isoamyl alcohol <=> H+ + NADH + 3-Methylbutanal | cytosol | 1.1.1.1 | NZ_CP016211_1_3667514_3666414 | -
Aldehyde:NAD+ oxidoreductase | H2O + NAD + Perillaldehyde <=> 2 H+ + NADH + Perillic acid | cytosol | 1.2.1.3, 1.1.1.70 | NZ_CP016211_1_13020387_13018873 or NZ_CP016211_1_15517313_15515907 or NZ_CP016211_1_2847230_2848525 or NZ_CP016211_1_6107594_6108952 or NZ_CP016211_1_6728941_6727532 | -
1-hydroxymethylnaphthalene:NAD+ oxidoreductase | NAD + 1-Naphthalenemethanol <=> H+ + NADH + 1-Naphthaldehyde | cytosol | 1.1.1.1 | NZ_CP016211_1_3667514_3666414 | -
(2-naphthyl)methanol:NAD+ oxidoreductase | NAD + (2-Naphthyl)methanol <=> H+ + NADH + 2-Naphthaldehyde | cytosol | 1.1.1.1 | NZ_CP016211_1_3667514_3666414 | -
Trichloroethanol:NAD+ oxidoreductase | H+ + NADH + Chloral hydrate => H2O + NAD + Trichloroethanol | cytosol | 1.1.1.1 | NZ_CP016211_1_3667514_3666414 | -
UDP-glucuronate beta-D-glucuronosyltransferase | UDPglucuronate + Trichloroethanol <=> UDP + Urochloralic acid | cytosol | 2.4.1.17 | - | -
3'-Phosphoadenylylsulfate:phenol sulfotransferase | 3-phosphoadenylylsulfate + Phenol => H+ + Adenosine 3-5-bisphosphate + Arylsulfate | cytosol | 2.8.2.1 | - | -
1-octanal dehydrogenase (NAD+) | H2O + NAD + octanal <=> 2 H+ + NADH + octanoate | cytosol | 1.2.1.3, 1.1.1.70 | NZ_CP016211_1_13020387_13018873 or NZ_CP016211_1_15517313_15515907 or NZ_CP016211_1_2847230_2848525 or NZ_CP016211_1_6107594_6108952 or NZ_CP016211_1_6728941_6727532 | -
fatty aldehyde dehydrogenase | H2O + NAD + 1-Octanal <=> 2 H+ + NADH + octanoate | cytosol | 1.2.1.3, 1.1.1.70 | NZ_CP016211_1_13020387_13018873 or NZ_CP016211_1_15517313_15515907 or NZ_CP016211_1_2847230_2848525 or NZ_CP016211_1_6107594_6108952 or NZ_CP016211_1_6728941_6727532 | -
rxn11787 | UDPglucuronate + SN-38 <=> UDP + SN-38G | cytosol | 2.4.1.17 | - | -
rxn11789 | UDPglucuronate + Codeine <=> UDP + Codeine-6-glucuronide | cytosol | 2.4.1.17 | - | -
rxn11790 | UDPglucuronate + Morphine <=> UDP + Morphine-3-glucuronide | cytosol | 2.4.1.17 | - | -
rxn11791 | UDPglucuronate + Morphine <=> UDP + Morphine-6-glucuronide | cytosol | 2.4.1.17 | - | -
alcophosphamide:NAD+ oxidoreductase | H+ + NADH + Aldophosphamide <=> NAD + Alcophosphamide | cytosol | 1.1.1.1 | NZ_CP016211_1_3667514_3666414 | -
2-phenyl-1,3-propanediol monocarbamate:NAD+ oxidoreductase | NAD + 2-Phenyl-1,3-propanediol monocarbamate <=> H+ + NADH + 3-Carbamoyl-2-phenylpropionaldehyde | cytosol | 1.1.1.1 | NZ_CP016211_1_3667514_3666414 | -
4-hydroxy-5-phenyltetrahydro-1,3-oxazin-2-one:NAD+ oxidoreductase | NAD + 4-Hydroxy-5-phenyltetrahydro-1,3-oxazin-2-one <=> H+ + NADH + 5-Phenyl-1,3-oxazinane-2,4-dione | cytosol | 1.1.1.1 | NZ_CP016211_1_3667514_3666414 | -
didemethylcitalopram:oxygen oxidoreductase(deaminating)(flavin-containing) | H2O + O2 + Didemethylcitalopram => H2O2 + NH3 + Citalopram aldehyde | cytosol | 1.4.3.4, 1.4.3.9 | NZ_CP016211_1_7279936_7278818 | -
Citalopram:oxygen oxidoreductase(deaminating)(flavin-containing) | H2O + O2 + Citalopram => H2O2 + Citalopram aldehyde + (CH3)2NH | cytosol | 1.4.3.4, 1.4.3.9 | NZ_CP016211_1_7279936_7278818 | -
Demethylcitalopram:oxygen oxidoreductase(deaminating)(flavin-containing) | H2O + O2 + Demethylcitalopram => H2O2 + Methanamine + Citalopram aldehyde | cytosol | 1.4.3.4, 1.4.3.9 | NZ_CP016211_1_7279936_7278818 | -
UDPglucuronate beta-D-glucuronosyltransferase (acceptor-unspecific) | UDPglucuronate + ROH <=> UDP + Glucuronide | cytosol | 2.4.1.17 | - | -
trans-3-Chloro-2-propene-1-ol:NAD+ oxidoreductase | NAD + trans-3-Chloro-2-propene-1-ol <=> H+ + NADH + 3-Chloroallyl aldehyde | cytosol | 1.1.1.1 | NZ_CP016211_1_3667514_3666414 | -
cis-3-Chloro-2-propene-1-ol:NAD+ oxidoreductase | NAD + cis-3-Chloro-2-propene-1-ol <=> H+ + NADH + cis-3-Chloroallyl aldehyde | cytosol | 1.1.1.1 | NZ_CP016211_1_3667514_3666414 | -
UDP-glucuronate glucuronohydrolase | H2O + UDPglucuronate => UDP + Glucuronate | cytosol | 2.4.1.17 | - | -
UDP-glucuronate glucuronohydrolase | H2O + UDPglucuronate => UDP + beta-D-Glucuronic acid | cytosol | 2.4.1.17 | - | -
R09426 | UDPglucuronate + 4-(Methylnitrosamino)-1-(3-pyridyl)-1-butanol <=> UDP + 4-(Methylnitrosamino)-1-(3-pyridyl)-1-butanol glucuronide | cytosol | 2.4.1.17 | - | -
R09427 | H+ + UDPglucuronate + 4-(Methylnitrosamino)-1-(3-pyridyl)-1-butanol <=> UDP + NNAL-N-glucuronide | cytosol | 2.4.1.17 | - | -
3-Butyn-1-al:NAD+ oxidoreductase | H2O + NAD + 3-Butyn-1-al <=> 2 H+ + NADH + 3-Butynoate | cytosol | 1.2.1.3, 1.1.1.70 | NZ_CP016211_1_13020387_13018873 or NZ_CP016211_1_15517313_15515907 or NZ_CP016211_1_2847230_2848525 or NZ_CP016211_1_6107594_6108952 or NZ_CP016211_1_6728941_6727532 | -

Genes: NZ_CP016211_1_13020387_13018873, NZ_CP016211_1_14442815_14441388, NZ_CP016211_1_15517313_15515907, NZ_CP016211_1_2847230_2848525, NZ_CP016211_1_6107594_6108952, NZ_CP016211_1_6728941_6727532, NZ_CP016211_1_3667514_3666414, NZ_CP016211_1_14617709_14618524, NZ_CP016211_1_7279936_7278818, NZ_CP016211_1_15517310_15515874, NZ_CP016211_1_3995196_3993784, NZ_CP016211_1_6107579_6108919

Subsystem: serotonin degradation